Protein translocation > nucleus > nucleocytoplasmic transport > nuclear pore complex (NPC) > outer ring
Lolium perenne, MapMan bin assignment (PLAZA 5.0)

Identifier: 23.5.1.1.1
Parent bin: Protein translocation > nucleus > nucleocytoplasmic transport > nuclear pore complex (NPC)
Child terms with annotated genes: Protein translocation > nucleus > nucleocytoplasmic transport > nuclear pore complex (NPC) > outer ring > scaffold nucleoporin (NUP160) (1); Protein translocation > nucleus > nucleocytoplasmic transport > nuclear pore complex (NPC) > outer ring > scaffold nucleoporin (ELYS) (2); Protein translocation > nucleus > nucleocytoplasmic transport > nuclear pore complex (NPC) > outer ring > scaffold nucleoporin (NUP107) (1); Protein translocation > nucleus > nucleocytoplasmic transport > nuclear pore complex (NPC) > outer ring > scaffold nucleoporin (NUP133) (1); Protein translocation > nucleus > nucleocytoplasmic transport > nuclear pore complex (NPC) > outer ring > scaffold nucleoporin (NUP96/MOS3) (1); Protein translocation > nucleus > nucleocytoplasmic transport > nuclear pore complex (NPC) > outer ring > scaffold nucleoporin (NUP75/85) (1); Protein translocation > nucleus > nucleocytoplasmic transport > nuclear pore complex (NPC) > outer ring > scaffold nucleoporin (NUP43) (1); Protein translocation > nucleus > nucleocytoplasmic transport > nuclear pore complex (NPC) > outer ring > scaffold nucleoporin (SEH1) (1); Protein translocation > nucleus > nucleocytoplasmic transport > nuclear pore complex (NPC) > outer ring > scaffold nucleoporin (ALADIN) (2); Protein translocation > nucleus > nucleocytoplasmic transport > nuclear pore complex (NPC) > outer ring > scaffold nucleoporin (RAE1) (2)

Protein translocation > nucleus > nucleocytoplasmic transport > nuclear pore complex (NPC) > outer ring > scaffold nucleoporin (NUP160) (1):
V3.Lp_chr6_0G2750

Protein translocation > nucleus > nucleocytoplasmic transport > nuclear pore complex (NPC) > outer ring > scaffold nucleoporin (ELYS) (2):
- V3.Lp_chr4_0G6044
- V3.Lp_chr5_0G116

Protein translocation > nucleus > nucleocytoplasmic transport > nuclear pore complex (NPC) > outer ring > scaffold nucleoporin (NUP107) (1):
V3.Lp_chr4_0G14280

Protein translocation > nucleus > nucleocytoplasmic transport > nuclear pore complex (NPC) > outer ring > scaffold nucleoporin (NUP133) (1):
V3.Lp_chr4_0G29508

Protein translocation > nucleus > nucleocytoplasmic transport > nuclear pore complex (NPC) > outer ring > scaffold nucleoporin (NUP96/MOS3) (1):
V3.Lp_chr4_0G25418

Protein translocation > nucleus > nucleocytoplasmic transport > nuclear pore complex (NPC) > outer ring > scaffold nucleoporin (NUP75/85) (1):
V3.Lp_chr3_0G17304

Protein translocation > nucleus > nucleocytoplasmic transport > nuclear pore complex (NPC) > outer ring > scaffold nucleoporin (NUP43) (1):
V3.Lp_chr7_0.1G6384

Protein translocation > nucleus > nucleocytoplasmic transport > nuclear pore complex (NPC) > outer ring > scaffold nucleoporin (SEH1) (1):
V3.Lp_chr3_0G13260

Protein translocation > nucleus > nucleocytoplasmic transport > nuclear pore complex (NPC) > outer ring > scaffold nucleoporin (ALADIN) (2):
- V3.Lp_chr5_0G8332
- V3.Lp_chr5_0G8342

Protein translocation > nucleus > nucleocytoplasmic transport > nuclear pore complex (NPC) > outer ring > scaffold nucleoporin (RAE1) (2):
V3.Lp_chr3_0G13676 V3.Lp_chr7_0.1G7010
